Pathway: Phosphonate and phosphinate metabolism - Acinetobacter wuhouensis
KEGG pathway awu00440
Organism: Acinetobacter wuhouensis (Prokaryotes > Bacteria > other Gammaproteobacteria > Acinetobacter)
Projected from a reference pathway through KEGG orthologs, so not all of it need apply to this organism.
Class: Metabolism > Metabolism of other amino acids

Natural products containing carbon-phosphorous bonds, so-called C-P compounds, are derivatives of phosphonate and phosphinate with substitution of alkyl group for hydrogen of phosphorus-hydrogen bonds. C-P compounds have been found in many organisms, but only protists and bacteria, mostly Actinobacteria, have biosynthetic capacity. A common reaction in the biosynthetic pathway is C-P bond forming reaction from phosphoenolpyruvate (PEP) to phosphonopyruvate (PnPy) catalyzed by PEP phosphomutase. 2-Aminoethylphosphonate (AEP) is the most abundant C-P compound in the natural world. AEP derivatives include phosphonoprotein, phosphonoglycan, and phosphonolipid. Other known C-P compounds are bioactive substances used in medicine (antibiotics) and agriculture (herbicide) such as fosfomycin, FR-33289, rhizocticin, and bialaphos.

## Reactions
- Phosphonoacetaldehyde => Acetaldehyde. Phosphonoacetaldehyde + H2O <=> Acetaldehyde + Orthophosphate (R00747, EC 3.11.1.1). Catalysed by phosphonoacetaldehyde hydrolase: BEN71_05525.
- 2-Aminoethylphosphonate => Phosphonoacetaldehyde. 2-Aminoethylphosphonate + Pyruvate <=> Phosphonoacetaldehyde + L-Alanine (R04152, EC 2.6.1.37). Catalysed by 2-aminoethylphosphonate-pyruvate transaminase: phnW (BEN71_05520).
- N-Monomethyl-2-aminoethylphosphonate => Phosphonoacetaldehyde. N-Monomethyl-2-aminoethylphosphonate + Oxygen + H2O <=> Phosphonoacetaldehyde + Methylamine + Hydrogen peroxide (R13384, EC 1.5.3.27). Catalysed by 2-(methylaminoethyl)phosphonate oxidase: BEN71_05515.
- 2-Aminoethylphosphonate => Phosphonoacetaldehyde. 2-Aminoethylphosphonate + Oxygen + H2O <=> Phosphonoacetaldehyde + Ammonia + Hydrogen peroxide (R13389, EC 1.5.3.27). Catalysed by 2-(methylaminoethyl)phosphonate oxidase: BEN71_05515.
